One subsystem of Path2Models BMID000000142829, a genome-scale metabolic model of Methanosaeta harundinacea (strain 6Ac): 37 reactions and 81 genes.
The model assigns no subsystems; reactions are grouped by the KEGG pathway of their KEGG reaction, so a group may be only a fragment of its pathway. Arrows are two-way because the pipeline did not curate directions.

- D-fructofuranose 1,6-bisphosphate(4-) ⇌ D-glyceraldehyde 3-phosphate + glycerone phosphate in the intracellular. D-fructose-1,6-bisphosphate D-glyceraldehyde-3-phosphate-lyase (glycerone-phosphate-forming) (EC 4.1.2.13), encoded by MHAR_RS07465 [Mhar_1454] or MHAR_RS09725 [Mhar_1906] or MHAR_RS10760 [Mhar_2111] or fbp [Mhar_2263] or MHAR_RS11525 [Mhar_2267].
- H(+) + D-fructofuranose 1,6-bisphosphate(4-) + ADP ⇌ ATP + beta-D-fructofuranose 6-phosphate(2-) in the intracellular. ATP:D-fructose-6-phosphate 1-phosphotransferase (EC 2.7.1.11), encoded by MHAR_RS11195 [Mhar_2201] or pfkB [Mhar_2266] or fbp [Mhar_2263].
- H2O + D-fructofuranose 1,6-bisphosphate(4-) ⇌ beta-D-fructofuranose 6-phosphate(2-) + phosphate in the intracellular. D-Fructose-1,6-bisphosphate 1-phosphohydrolase (EC 3.1.3.11), encoded by fbp [Mhar_2263] or MHAR_RS11195 [Mhar_2201] or pfkB [Mhar_2266].
- beta-D-fructofuranose 6-phosphate(2-) ⇌ D-arabino-hex-3-ulose 6-phosphate(2-) in the intracellular. D-arabino-hex-3-ulose-6-phosphate isomerase (EC 5.3.1.27), encoded by hxlA [Mhar_1869].
- D-ribulose 5-phosphate(2-) + formaldehyde ⇌ D-arabino-hex-3-ulose 6-phosphate(2-) in the intracellular. D-arabino-hex-3-ulose-6-phosphate formaldehyde-lyase (D-ribulose-5-phosphate-forming) (EC 4.1.2.-, 4.1.2.43), encoded by MHAR_RS00095 [Mhar_0019] or hxlA [Mhar_1869].
- H2O + O-phospho-L-serine ⇌ L-serine + phosphate in the intracellular. O-phospho-L-serine phosphohydrolase (EC 3.1.3.2, 3.1.3.26, 3.1.3.3, 3.1.3.8), encoded by serB [Mhar_1731].
- (6R)-5,10-methylenetetrahydrofolate + H2O + glycine ⇌ L-serine + (6S)-5,6,7,8-tetrahydrofolate in the intracellular. 5,10-Methylenetetrahydrofolate:glycine hydroxymethyltransferase (EC 2.1.2.1), encoded by glyA [Mhar_1205].
- H2O + glycine + 5,10-methylenetetrahydromethanopterin(3-) ⇌ L-serine + 5,6,7,8-tetrahydromethanopterin(3-) in the intracellular. 5,10-methylenetetrahydromethanopterin:glycine hydroxymethyltransferase (EC 2.1.2.-, 2.1.2.1), encoded by glyA [Mhar_1205].
- H2O + 5,10-methylenetetrahydromethanopterin(3-) ⇌ formaldehyde + 5,6,7,8-tetrahydromethanopterin(3-) in the intracellular. R08058 (EC 4.3.-.-), encoded by MHAR_RS00095 [Mhar_0019] or fae [Mhar_0339].
- H(+) + NADH(2-) + formaldehyde ⇌ methanol + NAD(+) in the intracellular. methanol:NAD+ oxidoreductase (EC 1.1.1.244), encoded by katG [Mhar_0135].
- hydrogen peroxide + formaldehyde ⇌ methanol + dioxygen in the intracellular. Methanol:oxygen oxidereductase (EC 1.1.3.13), encoded by katG [Mhar_0135].
- 2 H(+) + 2 ferrocytochrome c + formaldehyde ⇌ methanol + 2 ferricytochrome c in the intracellular. methanol:ferricytochrome-c oxidoreductase (EC 1.1.2.7), encoded by katG [Mhar_0135].
- H(+) + NADH(2-) + 3-phospho-hydroxypyruvate ⇌ 3-phospho-D-glycerate + NAD(+) in the intracellular. 3-Phospho-D-glycerate:NAD+ 2-oxidoreductase (EC 1.1.1.95), encoded by serA [Mhar_0837].
- 3-phospho-D-glycerate ⇌ 2-phospho-D-glycerate in the intracellular. 2-Phospho-D-glycerate 2,3-phosphomutase (EC 5.4.2.1, 5.4.2.4), encoded by gpmA [Mhar_0064] or MHAR_RS02730 [Mhar_0528] or gpmI [Mhar_1889].
- H2O + phosphoenolpyruvate ⇌ 2-phospho-D-glycerate in the intracellular. 2-phospho-D-glycerate hydro-lyase (phosphoenolpyruvate-forming) (EC 4.2.1.11), encoded by eno [Mhar_2079].
- formate + NAD(+) ⇌ NADH(2-) + CO(2) in the intracellular. Formate:NAD+ oxidoreductase (EC 1.2.1.2), encoded by MHAR_RS01655 [Mhar_0324] or fdhF [Mhar_0325] or fdhF [Mhar_0689] or fdhF [Mhar_1282] or fdhF [Mhar_1628] or fdhF [Mhar_1941].
- H(+) + CO(2) + reduced ferredoxin + acetyl-CoA(4-) ⇌ CoA + oxidized ferredoxin + pyruvate in the intracellular. pyruvate:ferredoxin 2-oxidoreductase (CoA-acetylating) (EC 1.2.7.-, 1.2.7.1), encoded by MHAR_RS11280 [Mhar_2216] or porA [Mhar_2217] or MHAR_RS11290 [Mhar_2218] or MHAR_RS11295 [Mhar_2219] or MHAR_RS10795 [Mhar_2119].
- CO(2) + reduced ferredoxin ⇌ oxidized ferredoxin + H2O + carbon monoxide(1+) in the intracellular. carbon-monoxide,water:ferredoxin oxidoreductase (EC 1.2.7.4), encoded by MHAR_RS08320 [Mhar_1629] or cooS [Mhar_1630] or cdhA [Mhar_0789] or cdhB [Mhar_0790] or cdhB [Mhar_2327] or cdhA [Mhar_2328].
- H(+) + acetyl-CoA(4-) + 5,6,7,8-tetrahydromethanopterin(3-) ⇌ CoA + 5-methyl-5,6,7,8-tetrahydromethanopterin + carbon monoxide(1+) in the intracellular. carbon monoxide dehydrogenase/acetyl-CoA synthase (CODH/ACS) (EC 1.2.7.4, 1.2.99.2, 2.1.1.245, 2.3.1.-, 2.3.1.169), encoded by cdhC [Mhar_0791] or acsC [Mhar_2322] or cdhD [Mhar_2323] or cdhA [Mhar_0789] or cdhB [Mhar_0790] or MHAR_RS08320 [Mhar_1629] or cooS [Mhar_1630] or cdhB [Mhar_2327] or cdhA [Mhar_2328].
- 5,6,7,8-tetrahydromethanopterin(3-) + methyl-CoM(1-) ⇌ 5-methyl-5,6,7,8-tetrahydromethanopterin + coenzyme M in the intracellular. 5-Methyl-5,6,7,8-tetrahydromethanopterin:2-mercaptoethanesulfonate 2-methyltransferas (EC 2.1.1.86), encoded by MHAR_RS06510 [Mhar_1269] or mtrH [Mhar_1473] or mtrE [Mhar_2090] or mtrD [Mhar_2091] or mtrC [Mhar_2092] or MHAR_RS10670 [Mhar_2093] or mtrA [Mhar_2094] or MHAR_RS10680 [Mhar_2095] or mtrG [Mhar_2096] or mtrH [Mhar_2097].
- methanophenazine + coenzyme M + Coenzyme B ⇌ CoM-S-S-CoB(4-) + dihydromethanophenazine in the intracellular. Coenzyme B:coenzyme M:methanophenazine oxidoreductase (EC 1.8.98.1), encoded by MHAR_RS03125 [Mhar_0604] or MHAR_RS03130 [Mhar_0605] or hdrA2 [Mhar_0607] or MHAR_RS04090 [Mhar_0792] or MHAR_RS04095 [Mhar_0793].
- methyl-CoM(1-) + Coenzyme B ⇌ CoM-S-S-CoB(4-) + methane in the intracellular. 2-(Methylthio)ethanesulfonate:N-(7-thioheptanoyl)-3-O-phosphothreonine S-(2-sulfoethyl)thiotransferase (EC 2.8.4.1), encoded by MHAR_RS02285 [Mhar_0443] or mcrB [Mhar_0495] or mcrD [Mhar_0496] or mcrG [Mhar_0497] or mcrA [Mhar_0498] or mcrC [Mhar_0529] or atwA [Mhar_1407].
- H2O + pyruvate + ATP ⇌ 2 H(+) + AMP + phosphoenolpyruvate + phosphate in the intracellular. ATP:pyruvate,water phosphotransferase (EC 2.7.9.2), encoded by ppsA [Mhar_0757].
- H(+) + 3-sulfonatopyruvate(2-) ⇌ CO(2) + sulfoacetaldehyde in the intracellular. sulfopyruvate carboxy-lyase (EC 4.1.1.79), encoded by comE [Mhar_1121].
- 4 H(+) + methanofuranate(4-) + CO(2) + AH2 ⇌ N-formylmethanofuran(5-) + H2O + an oxidized electron acceptor in the intracellular. Formylmethanofuran:(acceptor) oxidoreductase (EC 1.2.99.5), encoded by MHAR_RS00070 [Mhar_0014] or MHAR_RS01620 [Mhar_0318] or MHAR_RS01915 [Mhar_0373] or MHAR_RS01920 [Mhar_0374] or MHAR_RS01925 [Mhar_0375] or MHAR_RS01930 [Mhar_0376] or MHAR_RS03135 [Mhar_0606] or MHAR_RS06580 [Mhar_1283] or MHAR_RS06585 [Mhar_1284] or MHAR_RS06590 [Mhar_1285] or MHAR_RS06595 [Mhar_1286] or MHAR_RS06600 [Mhar_1287] or MHAR_RS06605 [Mhar_1288] or MHAR_RS11745 [Mhar_2308] or MHAR_RS11750 [Mhar_2309].
- H(+) + N-formylmethanofuran(5-) + 5,6,7,8-tetrahydromethanopterin(3-) ⇌ methanofuranate(4-) + N(5)-formyl-5,6,7,8-tetrahydromethanopterin(3-) in the intracellular. Formylmethanofuran:5,6,7,8-tetrahydromethanopterin 5-formyltransferase (EC 2.3.1.101), encoded by fhcD [Mhar_2214].
- N-formylmethanofuran(5-) + H2O ⇌ methanofuranate(4-) + formate in the intracellular. R08060 (EC 1.2.99.5), encoded by MHAR_RS00070 [Mhar_0014] or MHAR_RS01620 [Mhar_0318] or MHAR_RS01915 [Mhar_0373] or MHAR_RS01920 [Mhar_0374] or MHAR_RS01925 [Mhar_0375] or MHAR_RS01930 [Mhar_0376] or MHAR_RS03135 [Mhar_0606] or MHAR_RS06580 [Mhar_1283] or MHAR_RS06585 [Mhar_1284] or MHAR_RS06590 [Mhar_1285] or MHAR_RS06595 [Mhar_1286] or MHAR_RS06600 [Mhar_1287] or MHAR_RS06605 [Mhar_1288] or MHAR_RS11745 [Mhar_2308] or MHAR_RS11750 [Mhar_2309].
- formate + NADP(+) ⇌ CO(2) + NADPH in the intracellular. formate:NADP+ oxidoreductase (EC 1.2.1.2, 1.2.1.43), encoded by MHAR_RS01655 [Mhar_0324] or fdhF [Mhar_0325] or fdhF [Mhar_0689] or fdhF [Mhar_1282] or fdhF [Mhar_1628] or fdhF [Mhar_1941].
- H2O + 5,10-(methanylylidene)tetrahydromethanopterin(2-) ⇌ H(+) + N(5)-formyl-5,6,7,8-tetrahydromethanopterin(3-) in the intracellular. 5,10-Methenyltetrahydromethanopterin 10-hydrolase (decyclizing) (EC 3.5.4.27), encoded by mch [Mhar_2174].
- L-serine + glyoxylate ⇌ glycine + 3-hydroxypyruvate in the intracellular. L-Serine:glyoxylate aminotransferase (EC 2.6.1.45), encoded by glyA [Mhar_1205].
- H(+) + reduced coenzyme F420 ⇌ H(+) + coenzyme gamma-F420-2(4-) + H2 in the intracellular. Hydrogen:Coenzyme F420 oxidoreductase (EC 1.12.98.1), encoded by MHAR_RS11990 [Mhar_2358].
- H(+) + coenzyme F420-1(3-) + GTP + L-glutamate ⇌ H(+) + GDP(2-) + coenzyme gamma-F420-2(4-) + phosphate in the intracellular. L-glutamate:coenzyme F420-1 ligase (GDP-forming) (EC 6.3.2.34), encoded by MHAR_RS06075 [Mhar_1184].
- H(+) + F420-0(2-) + GTP + L-glutamate ⇌ H(+) + coenzyme F420-1(3-) + GDP(2-) + phosphate in the intracellular. L-glutamate:coenzyme F420-0 ligase (GDP-forming) (EC 6.3.2.31), encoded by MHAR_RS06075 [Mhar_1184].
- H(+) + GMP(3-) + F420-0(2-) ⇌ 7,8-didemethyl-8-hydroxy-5-deazariboflavin + L-lactyl-2-diphospho-5'-guanosine in the intracellular. (2S)-lactyl-2-diphospho-5'-guanosine:7,8-didemethyl-8-hydroxy-5-deazariboflavin lactylphosphotransferase (EC 2.7.8.28), encoded by cofD [Mhar_0950].
- 3 H(+) + NH4(+) + 7,8-didemethyl-8-hydroxy-5-deazariboflavin + oxalate(2-) + 2 5'-deoxyadenosine + 2 L-methionine zwitterion ⇌ H(+) + 3-(4-hydroxyphenyl)pyruvate + 2 S-adenosyl-L-methionine + H2O + 5-amino-6-(D-ribitylamino)uracil in the intracellular. 4-hydroxyphenylpyruvate:5-amino-6-(D-ribitylamino)uracil 4-hydroxybenzyltransferase (EC 2.5.1.77), encoded by cofH [Mhar_0763] or cofG [Mhar_0954].
- H(+) + (2S)-2-phospholactate + GTP ⇌ diphosphate(3-) + L-lactyl-2-diphospho-5'-guanosine in the intracellular. GTP:2-phospho-L-lactate guanylyltransferase (EC 2.7.7.68), encoded by cofC [Mhar_1185].
- diphosphate(3-) + AMP + acetyl-CoA(4-) ⇌ CoA + acetate + ATP in the intracellular. Acetate:CoA ligase (AMP-forming) (EC 6.2.1.1), encoded by MHAR_RS03020 [Mhar_0585] or acs [Mhar_0749] or acs [Mhar_0751] or acs [Mhar_0752] or MHAR_RS06630 [Mhar_1291].

Subsystem: Methane metabolism